EMBL GEMs Lysinibacillus massiliensis 4400831 CIP 108448 CCUG 49529: 4 hydroxyphenylacetate catabolism
Organism: Lysinibacillus massiliensis 4400831 CIP 108448 CCUG 49529
4 reactions and 2 genes.
The model file names no subsystems; reactions are grouped by the subsystem or pathway that their identifiers have in BiGG, VMH, KEGG or MetaCyc, so a group may be only a fragment of its pathway.

1. 4 hydroxyphenylacetate 3 monooxygenase FADH2, EC 1.14.14.9
   FADH2 + O2 + 4-Hydroxyphenylacetate → FAD + H2O + 3-4-Dihydroxyphenylacetate  (cytosol)

2. 3 4 dihydroxyphenylacetate 2 3 dioxygenase, EC 1.13.11.15
   O2 + 3-4-Dihydroxyphenylacetate → H+ + 2-Hydroxy-5-carboxymethylmuconate-Semialdehyde  (cytosol)

3. 4 carboxy 2 hydroxymuconate 6 semialdehyde dehydrogenase, EC 1.2.1.60
   H2O + NAD+ + 2-Hydroxy-5-carboxymethylmuconate-Semialdehyde → 2 H+ + NADH + 5-Carboxymethyl-2-hydroxymuconate  (cytosol)
   Genes: WP_036179418.1

4. 5 carboxy 2 oxohept 3 enedioate decarboxylation
   H+ + 5-Carboxy-2-oxohept-3-enedioate → CO2 + 2-Hydroxyhepta-2-4-dienedioate  (cytosol)
   Genes: WP_036176431.1